Pathway: Base excision repair - Nocardioides aquaticus
KEGG pathway naqu03410
Organism: Nocardioides aquaticus (Prokaryotes > Bacteria > Actinomycetota > Nocardioides)
The steps and any description are KEGG's general ones. This genome's genes are matched to them by orthology.
Class: Genetic Information Processing > Replication and repair

[Genes]
- pdg (ENKNEFLB_00393): Ultraviolet N-glycosylase/AP lyase [K10773; EC 3.2.2.-, 4.2.99.18]
- ung_2 (ENKNEFLB_01577): Uracil-DNA glycosylase [K03648; EC 3.2.2.27]
- ung_1 (ENKNEFLB_00933): Uracil-DNA glycosylase [K03648; EC 3.2.2.27]
- mutY (ENKNEFLB_00593): Adenine DNA glycosylase [K03575; EC 3.2.2.31]
- ENKNEFLB_02688: Putative 3-methyladenine DNA glycosylase [K03652; EC 3.2.2.21]
- fpg1 (ENKNEFLB_01363): Formamidopyrimidine-DNA glycosylase 1 [K10563; EC 3.2.2.23, 4.2.99.18]
- fpg2 (ENKNEFLB_00115): putative formamidopyrimidine-DNA glycosylase-like protein [K10563; EC 3.2.2.23, 4.2.99.18]
- nei (ENKNEFLB_02937): Endonuclease 8 [K05522; EC 3.2.2.-, 4.2.99.18]
- nei1_2 (ENKNEFLB_03385): Endonuclease 8 1 [K05522; EC 3.2.2.-, 4.2.99.18]
- nei1_1 (ENKNEFLB_00639): Endonuclease 8 1 [K05522; EC 3.2.2.-, 4.2.99.18]
- alkA (ENKNEFLB_01339): putative bifunctional transcriptional activator/DNA repair enzyme AlkA [K13529; EC 3.2.2.21]
- tag (ENKNEFLB_04092): DNA-3-methyladenine glycosylase 1 [K01246; EC 3.2.2.20]
- mug_1 (ENKNEFLB_03846): G/U mismatch-specific DNA glycosylase [K03649; EC 3.2.2.28]
- mug_2 (ENKNEFLB_03927): G/U mismatch-specific DNA glycosylase [K03649; EC 3.2.2.28]
- udgB (ENKNEFLB_03783): Type-5 uracil-DNA glycosylase [K21929; EC 3.2.2.27]
- xthA (ENKNEFLB_03701): Exodeoxyribonuclease III [K01142; EC 3.1.11.2]
- nfo (ENKNEFLB_01547): putative endonuclease 4 [K01151; EC 3.1.21.2]
- end (ENKNEFLB_04460): putative endonuclease 4 [K01151; EC 3.1.21.2]
- polA_2 (ENKNEFLB_03152): DNA polymerase I [K02335; EC 2.7.7.7]
- ligA (ENKNEFLB_03342): DNA ligase A [K01972; EC 6.5.1.2]
